Glycolysis / Gluconeogenesis in Robiginitalea biformata HTCC2501
Subsystem of EMBL GEMs Robiginitalea biformata HTCC2501, a genome-scale metabolic model of Robiginitalea biformata HTCC2501. It holds 19 reactions and 26 genes.
The model file names no subsystems; reactions are grouped by the subsystem or pathway that their identifiers have in BiGG, VMH, KEGG or MetaCyc, so a group may be only a fragment of its pathway.

reaction | equation | compartment | EC | gene rule | PMID
Enolase | D-Glycerate 2-phosphate ⇌ H2O + Phosphoenolpyruvate | cytosol | 4.2.1.11 | WP_015753980.1 | -
Pyruvate kinase | ADP + H+ + Phosphoenolpyruvate → ATP + Pyruvate | cytosol | 2.7.1.40 | WP_015753492.1 or WP_041326977.1 | -
Glucose-1-phosphatase | D-Glucose 1-phosphate + H2O → D-Glucose + Phosphate | periplasm | 3.1.3.10 | - | -
Glucose-6-phosphate phosphatase | D-Glucose 6-phosphate + H2O → D-Glucose + Phosphate | cytosol | 3.1.3.9 | WP_015754445.1 | -
Glycine-cleavage complex | NAD+ + Dihydrolipolprotein → H+ + NADH + Lipoylprotein | cytosol | 1.8.1.4 | WP_015754825.1 | -
PEPCK re | GTP + Oxaloacetate → CO2 + GDP + Phosphoenolpyruvate | cytosol | 4.1.1.32 | WP_015753653.1 | -
Glucose-6-phosphate isomerase | D-Glucose 6-phosphate ⇌ D-Fructose 6-phosphate | cytosol | 5.3.1.9 | WP_015753557.1 | -
Phosphofructokinase | ATP + D-Fructose 6-phosphate → ADP + D-Fructose 1,6-bisphosphate + H+ | cytosol | 2.7.1.11 | WP_041327169.1 | -
Fructose-bisphosphate aldolase | D-Fructose 1,6-bisphosphate ⇌ Dihydroxyacetone phosphate + Glyceraldehyde 3-phosphate | cytosol | 4.1.2.13 | WP_015752946.1 or WP_015755736.1 | -
Triose-phosphate isomerase | Dihydroxyacetone phosphate ⇌ Glyceraldehyde 3-phosphate | cytosol | 5.3.1.1 | WP_015753343.1 or WP_041327061.1 | -
Glyceraldehyde-3-phosphate dehydrogenase | Glyceraldehyde 3-phosphate + NAD+ + Phosphate ⇌ 3-Phospho-D-glyceroyl phosphate + H+ + NADH | cytosol | 1.2.1.59 | WP_015755189.1 or WP_015755680.1 or WP_041327170.1 | -
Phosphoglycerate kinase | 3-Phospho-D-glycerate + ATP ⇌ 3-Phospho-D-glyceroyl phosphate + ADP | cytosol | 2.7.2.3 | WP_015753343.1 | -
Fructose-bisphosphatase | D-Fructose 1,6-bisphosphate + H2O → D-Fructose 6-phosphate + Phosphate | cytosol | 3.1.3.11 | WP_015753002.1 | -
Phosphoglycerate mutase | D-Glycerate 2-phosphate ⇌ 3-Phospho-D-glycerate | cytosol | 5.4.2.12 | WP_015753921.1 or WP_015754523.1 or WP_015755338.1 or WP_015755709.1 | -
1,4-alpha-glucan branching enzyme (glycogen -> bglycogen) | Glycogen → Branching glycogen | cytosol | 2.4.1.18 | WP_015754505.1 | -
Glycogen debranching enzyme (bglycogen -> glycogen) | Branching glycogen → Glycogen | cytosol | 2.4.1.18 | WP_015753706.1 | -
Glycogen phosphorylase | Glycogen + Phosphate → D-Glucose 1-phosphate | cytosol | - | WP_015754505.1 or WP_015755781.1 | -
Glucose-1-phosphate adenylyltransferase | ATP + D-Glucose 1-phosphate + H+ → ADPglucose + Diphosphate | cytosol | 2.7.7.27 | - | -
Glycogen synthase (ADPGlc) | ADPglucose → ADP + Glycogen + H+ | cytosol | 2.4.1.21 | WP_015753579.1 or WP_015753981.1 or WP_015754621.1 | -